L-methionine biosynthesis via de novo pathway in Pongo abelii

Class: Amino-acid biosynthesis. Proteins placed by automatic annotation (unreviewed entries).

Sub-pathway: L-methionine from L-homocysteine (BhmT route)
Step 1 of 1: betaine--homocysteine S-methyltransferase (EC 2.1.1.5). Genes: BHMT (H2PFY6)
  L-homocysteine + glycine betaine = N,N-dimethylglycine + L-methionine [RHEA:22336]

Sub-pathway: L-methionine from L-homocysteine (MetH route)
Step 1 of 1: methionine synthase (EC 2.1.1.13). Genes: MTR (H2N3B5)
  (6S)-5-methyl-5,6,7,8-tetrahydrofolate + L-homocysteine = (6S)-5,6,7,8-tetrahydrofolate + L-methionine [RHEA:11172]

Not placed at a step:
Other members. Genes: BHMT2 (K7EV30)
